# RNA biosynthesis > transcriptional regulation > B3  transcription factor superfamily > transcription factor (ARF)

Organism: Citrus clementina
Source: MapMan bin assignment (PLAZA 5.0)

Genes assigned to this bin (20):
LOC18043475, LOC18047540, LOC18048162, LOC18035603, LOC18042398, LOC18045713, LOC18035349, LOC18042469, LOC18039286, LOC18052304, LOC18051575, LOC18046065, LOC18040560, LOC18055510, LOC18055379, LOC18053390, LOC18040264, LOC18041849, LOC18039094, LOC18045400

Identifier: 15.5.5.1
Parent bin: RNA biosynthesis > transcriptional regulation > B3  transcription factor superfamily
